Organism: Hymenobacter metallicola. Proteins placed by automatic annotation (unreviewed entries).

Other members. Genes: lspA (E5K02_17750, A0A4Z0Q959)

Pathway: lipoprotein biosynthesis (signal peptide cleavage) (protein modification) in Hymenobacter metallicola.
